Organism: Cyclopterus lumpus. Proteins placed by automatic annotation (unreviewed entries).

Member: deoxyhypusine monooxygenase (EC 1.14.99.29). Genes: DOHH (A0A8C2Z899)
  [eIF5A protein]-deoxyhypusine + AH2 + O2 = [eIF5A protein]-hypusine + A + H2O [RHEA:14101]

Pathway: eIF5A hypusination (protein modification) in Cyclopterus lumpus.
